MapMan bin: RNA biosynthesis > transcriptional regulation > AP2/ERF  transcription factor superfamily > transcription factor (APD1)
Species: Digitaria exilis
Database: MapMan bin assignment (PLAZA 5.0)
Identifier: 15.5.7.4
Parent bin: RNA biosynthesis > transcriptional regulation > AP2/ERF  transcription factor superfamily

Genes assigned to this bin (1):
- Dexi1B01G0013630
